# Biscogniauxia mediterranea CBS 129072 v1.0 (Bismed1)

Carbohydrate-active enzymes of this genome, by CAZy family (JGI protein ids).
Taxonomy ID: 97377
Lineage: cellular organisms; Eukaryota; Opisthokonta; Fungi; Dikarya; Ascomycota; saccharomyceta; Pezizomycotina; leotiomyceta; sordariomyceta; Sordariomycetes; Xylariomycetidae; Xylariales; Xylariaceae; Biscogniauxia
PMID: 34797921
Glycoside Hydrolases (GH) in 254 proteins; GlycosylTransferases (GT) in 91 proteins; Polysaccharide Lyases (PL) in 17 proteins; Carbohydrate Esterases (CE) in 25 proteins; Auxiliary Activitys (AA) in 94 proteins; Carbohydrate-Binding Modules (CBM) in 41 proteins

GH1 (1): 648996
GH2 (7): 649552; 666933; 648595; 651787; 623727; 590668; 596672
GH3 (19): 391285; 613639; 624859; 652996; 424472; 639859; 624744; 167515; 602674; 114698; 294278; 579064; 652708; 663556; 453613; 624083; 193174; 607360; 346497
GH5 (18): 611309; 659752; 649940; 107824; 60927; 642181; 662612; 173746; 650774; 353036; 657149; 588729; 604541; 643878; 34474; 642116; 194011; 648040
GH6 (1): 630902
GH7 (4): 642651; 649396; 652206; 64654
GH10 (2): 649574; 645025
GH10+CBM1 (1): 174866
GH11 (2): 212441; 610863
GH12 (1): 546379
GH13 (5): 412742; 499427; 606199; 603009; 648764
GH13+CBM20 (1): 551788
GH13+GH133 (1): 659798
GH15 (1): 590619
GH15+CBM20 (2): 664675; 648648
GH16 (18): 21129; 287788; 658871; 642419; 648411; 627238; 637951; 649390; 652733; 524934; 588049; 653970; 646724; 656494; 651891; 643479; 448494; 587855
GH16+CBM1 (1): 666319
GH16+CBM18 (1): 656149
GH17 (7): 592784; 28725; 612334; 614826; 595273; 118382; 586592
GH18 (11): 588799; 665439; 600470; 654820; 621386; 626309; 258177; 295740; 607331; 649943; 639414
GH18+CBM1 (1): 645657
GH18+CBM18+GH18 (1): 2602
GH20 (3): 608237; 568971; 665488
GH27 (1): 636587
GH27+CBMnc (1): 632167
GH28 (4): 379900; 656414; 663481; 648868
GH29 (1): 652004
GH30 (2): 305836; 638780
GH31 (6): 600270; 585775; 615618; 589185; 568476; 33579
GH32 (1): 645367
GH35 (5): 631546; 662728; 613741; 653202; 655059
GH36 (2): 630597; 598047
GH37 (2): 608839; 645990
GH38 (1): 327251
GH42 (1): 493039
GH43 (12): 607377; 188272; 597709; 609088; 653416; 61243; 241291; 665254; 648492; 662782; 648572; 600543
GH43+CBM35 (3): 614452; 611115; 644809
GH43+CBM91 (1): 665645
GH43+CBMnc (1): 660048
GH43+GH43 (1): 647942
GH45 (1): 657147
GH47 (9): 40896; 635206; 652935; 590281; 597609; 619289; 652689; 534446; 76544
GH51 (2): 659276; 432653
GH53 (1): 638061
GH54+CBM42 (1): 617363
GH55 (6): 61927; 647705; 624824; 657961; 641708; 624807
GH62 (1): 663606
GH63 (1): 581113
GH64 (5): 660014; 253990; 665919; 587841; 619571
GH67 (1): 410116
GH71 (2): 659928; 307371
GH72 (4): 654366; 605230; 606536; 627721
GH72+CBM43 (2): 600929; 604346
GH74+CBM1 (1): 661945
GH75 (1): 646231
GH76 (9): 586082; 352485; 455516; 578668; 70520; 207363; 623786; 92299; 647511
GH78 (5): 626523; 626939; 663365; 586181; 586401
GH79 (5): 661056; 655860; 656346; 650498; 609027
GH81 (1): 59518
GH92 (6): 657983; 628936; 651306; 54187; 659437; 645835
GH93 (3): 610986; 432060; 427929
GH94 (1): 649395
GH95 (1): 661828
GH105 (3): 653055; 448830; 637125
GH115 (1): 641605
GH125 (3): 666628; 638030; 653691
GH127 (1): 650137
GH128 (4): 238971; 651320; 621126; 301175
GH131 (1): 639146
GH131+CBM1 (1): 631533
GH132 (2): 438486; 128258
GH142 (1): 632027
GH146 (1): 188339
GH152 (1): 636798
GH154 (1): 652492
GHnc (6): 664652; 597580; 629978; 633324; 97699; 652758
GT1 (6): 621879; 653061; 642845; 647164; 643213; 586112
GT2 (12): 642537; 244523; 648834; 656888; 613278; 638790; 159150; 457489; 646593; 647433; 664079; 587474
GT3 (1): 635254
GT4 (5): 608426; 620621; 602902; 621621; 610492
GT8 (3): 620946; 638371; 651674
GT15 (6): 650238; 612629; 648280; 117437; 577899; 175709
GT17 (1): 379461
GT20 (3): 661707; 602476; 628894
GT21 (1): 637454
GT22 (4): 660419; 649759; 188231; 648970
GT24 (1): 612296
GT31 (2): 647847; 649276
GT32 (3): 496183; 448960; 620601
GT33 (1): 642868
GT34 (2): 287751; 339966
GT35 (1): 666223
GT39 (3): 645244; 649942; 24912
GT41 (1): 168675
GT48 (1): 612328
GT50 (1): 598771
GT57 (2): 603768; 595725
GT58 (1): 226475
GT59 (1): 649108
GT62 (4): 595336; 638427; 39686; 663552
GT66 (1): 378954
GT69 (3): 603081; 630762; 363658
GT71 (1): 660824
GT76 (1): 636488
GT90 (5): 196708; 353825; 647687; 659831; 619695
GT139 (1): 612628
GTnc (13): 636777; 657405; 639856; 653719; 642092; 613597; 68171; 615345; 616403; 665462; 613780; 596667; 627646
PL1 (6): 648709; 646334; 458173; 283051; 664174; 658681
PL3 (4): 187978; 652817; 649557; 36917
PL4 (4): 654392; 658749; 255636; 307330
PL20 (1): 641674
PL26 (1): 658596
PL42 (1): 656286
CE1 (4): 650333; 509281; 649643; 389014
CE3 (1): 435750
CE4 (2): 634026; 657137
CE5 (6): 642700; 656595; 532989; 642521; 635897; 588029
CE8 (2): 613727; 631472
CE9 (1): 644630
CE12 (3): 604417; 538521; 652108
CE15 (2): 650598; 659913
CE16 (2): 660033; 503903
AA1 (15): 665845; 533272; 605583; 655261; 659744; 660838; 653635; 497055; 648285; 21592; 149308; 655719; 623521; 663130; 649650
AA2 (4): 654554; 243344; 631850; 357967
AA3 (23): 294938; 641116; 645448; 622278; 650493; 664634; 621600; 655630; 255982; 663358; 661874; 647544; 454252; 643394; 664582; 646397; 651156; 631564; 659468; 645618; 641505; 637215; 389780
AA4 (3): 600601; 652742; 666748
AA5 (1): 591116
AA6 (1): 628768
AA7 (2): 663685; 651998
AA8 (3): 628015; 643663; 603438
AA8+AA3 (3): 656542; 615716; 614838
AA9 (20): 661966; 636004; 665179; 646643; 648511; 662137; 646653; 243425; 577509; 659911; 643812; 664172; 153521; 642453; 641867; 638838; 597760; 657808; 57818; 644469
AA9+CBM1 (5): 640523; 650401; 644212; 464713; 624850
AA11 (4): 575142; 549309; 266258; 651059
AA12 (3): 640257; 301656; 596976
AA13 (1): 643189
AA14 (1): 602676
AA16 (2): 660622; 356141
CBM1+GH6 (1): 653768
CBM18 (1): 649710
CBM18+CBM18+CBM18+CE4 (1): 274167
CBM18+CBM18+GH18 (1): 602871
CBM18+CE4+CBM18+CBM18 (1): 650341
CBM18+GH16 (1): 394228
CBM21 (1): 631782
CBM48 (1): 81571
CBM48+GH13 (1): 662117
CBM50 (4): 658518; 648363; 187050; 41424
CBM50+CBM50 (1): 466243
CBM50+CBM50+CBM50 (1): 602873
CBM52 (1): 650741
CBM63 (1): 647568